Streptomycin biosynthesis - Halomicronema hongdechloris
KEGG pathway hhg00521
Organism: Halomicronema hongdechloris (Prokaryotes > Bacteria > Cyanobacteriota > Halomicronema)
The steps and any description are KEGG's general ones. This genome's genes are matched to them by orthology.
Only part of this genome's gene assignments is listed here.
Class: Metabolism > Biosynthesis of other secondary metabolites

[Reactions]
dTDP-4-oxo-6-deoxy-D-glucose <=> dTDP-4-dehydro-beta-L-rhamnose (R06514, EC 5.1.3.13). Catalysed by dTDP-4-dehydrorhamnose 3,5-epimerase: rfbC (XM38_030600).
D-Glucose => D-Glucose 6-phosphate. ATP + D-Glucose <=> ADP + D-Glucose 6-phosphate (R00299, EC 2.7.1.2). Catalysed by glucokinase: glk (XM38_044700); glucokinase: glkA (XM38_007680).
